Complex: Predicted complex POU4F3-S100A4-SSNA1
Organism: Homo sapiens
Complex Portal accession: CPX-18817

Components:
SSNA1 (Microtubule nucleation factor SSNA1, UniProt O43805)
S100A4 (Protein S100-A4, UniProt P26447)
POU4F3 (POU domain, class 4, transcription factor 3, UniProt Q15319)

hu.MAP: huMAP3_02299.1
Evidence: machine learning method evidence used in automatic assertion (ECO:0008004)